# Apoptosis - multiple species - Bubalus kerabau (carabao)
KEGG pathway bke04215
Organism: Bubalus kerabau (carabao) (Eukaryotes > Animals > Mammals > Artiodactyla)
Genes are placed on KEGG's reference pathway by orthology. The organism may not use every step.
Only part of this genome's gene assignments is listed here.
Class: Cellular Processes > Cell growth and death

Interactions and regulation (reference wiring, genes placed by orthology)
* Key: -> activation, -| inhibition, => induced expression, =| repressed expression, --- binding, -+- dissociation, ..> indirect effect, -/- lost interaction, ... state change.
* TNFRSF1A -> FADD
* FADD -> CASP8
* CASP8 -> CASP7
* BID group (BID, BCL2L11, PMAIP1, BBC3) -| BCL2/BCL2L1
* BCL2/BCL2L1 -| BAX; BAK1
* DIABLO -| BIRC2/BIRC3/XIAP
* BIRC2/BIRC3/XIAP -| CASP9; CASP7; CASP3
* CASP9 -> CASP7; CASP3
* HTRA2 -| BIRC2/BIRC3/XIAP
* 129649737 [SEPT4] -| BIRC2/BIRC3/XIAP
* APAF1 -> CASP9
* MAPK8/MAPK9/MAPK10 -> APAF1 (indirect effect)
* BIRC7 -| CASP7
* NGFR -> FADD
* BCL2L1 -| BAK1

Genes
* APAF1 (129649230): apoptotic protease-activating factor [K02084]
* BAX (129632171): apoptosis regulator BAX [K02159]
* BCL2 (129636234): apoptosis regulator Bcl-2 [K02161]
* CASP3 (129643179): caspase 3 [K02187; EC 3.4.22.56]
* FADD (129652227): FAS-associated death domain protein [K02373]
* NGFR (129651284): tumor necrosis factor receptor superfamily member 16 [K02583]
* TNFRSF1A (129643811): tumor necrosis factor receptor superfamily member 1A [K03158]
* CASP7 (129636644): caspase 7 [K04397; EC 3.4.22.60]
* CASP8 (129646629): caspase 8 [K04398; EC 3.4.22.61]
* CASP9 (129653192): caspase 9 [K04399; EC 3.4.22.62]
* MAPK8 (129621619): mitogen-activated protein kinase 8/9/10 (c-Jun N-terminal kinase) [K04440; EC 2.7.11.24]
* MAPK9 (129622338): mitogen-activated protein kinase 8/9/10 (c-Jun N-terminal kinase) [K04440; EC 2.7.11.24]
* MAPK10 (129658072): mitogen-activated protein kinase 8/9/10 (c-Jun N-terminal kinase) [K04440; EC 2.7.11.24]
* BCL2L1 (129625823): Bcl-2-like 1 (apoptosis regulator Bcl-X) [K04570]
* XIAP (129639895): E3 ubiquitin-protein ligase XIAP [K04725; EC 2.3.2.27]
* BID (129643276): BH3 interacting domain death agonist [K04726]
* BECN1 (129648952): beclin [K08334]
* BECN2 (129653971): beclin [K08334]
* HTRA2 (129622828): HtrA serine peptidase 2 [K08669; EC 3.4.21.108]
* PMAIP1 (129636019): phorbol-12-myristate-13-acetate-induced protein 1 [K10131]
* BBC3 (129631888): Bcl-2-binding component 3 [K10132]
* DIABLO (129630343): diablo [K10522]
* BIRC6 (129622902): baculoviral IAP repeat-containing protein 6 (apollon) [K10586; EC 2.3.2.23]
* BAK1 (129646039): Bcl-2 homologous antagonist/killer [K14021]
* BIRC2 (129628094): baculoviral IAP repeat-containing protein 2/3 [K16060]
* BIRC3 (129628097): baculoviral IAP repeat-containing protein 2/3 [K16060]
* BIRC7 (129625200): baculoviral IAP repeat-containing protein 7/8 [K16061]
* BCL2L11 (129622725): Bcl-2-like protein 11 [K16341]
* 129649737: septin 4 [K16943]
